Gut microbiome atlas model msp_1438: Naphthalene degradation
Organism: unclassified Ruminococcaceae (metagenomic species pangenome msp_1438)
5 reactions.
The model file names no subsystems; reactions are grouped by the subsystem or pathway that their identifiers have in BiGG, VMH, KEGG or MetaCyc, so a group may be only a fragment of its pathway.

- NADH + O2 + 2 H+ + 3-Methylsalicylate -> H2O + NAD + CO2 + 3-Methylcatechol in the cytosol. salicylate,NADH:oxygen oxidoreductase (EC 1.14.13.1), no gene assigned.
- NADH + H+ + 1-Naphthaldehyde -> NAD + 1-Naphthalenemethanol in the cytosol. alcohol:NAD+ oxidoreductase (EC 1.1.1.1), no gene assigned.
- NADH + H+ + 2-Naphthaldehyde -> NAD + (2-Naphthyl)methanol in the cytosol. alcohol:NAD+ oxidoreductase (EC 1.1.1.1), no gene assigned.
- NADH + O2 + 2 H+ + 4-Hydroxymethylsalicylate -> H2O + NAD + CO2 + 4-Hydroxymethylcatechol in the cytosol. salicylate,NADH:oxygen oxidoreductase (EC 1.14.13.1), no gene assigned.
- NADH + O2 + 2 H+ + m-Cresotic acid -> H2O + NAD + CO2 + 4-Methylcatechol in the cytosol. salicylate,NADH:oxygen oxidoreductase (EC 1.14.13.1), no gene assigned.